A KEGG organism pathway
Organism: Desulfoglaeba alkanexedens (Prokaryotes > Bacteria > Thermodesulfobacteriota > Desulfoglaeba)
Projected from a reference pathway through KEGG orthologs, so not all of it need apply to this organism.

## Reactions
* L-Tyrosine <=> 3-(4-Hydroxyphenyl)pyruvate. L-Tyrosine + 2-Oxoglutarate <=> 3-(4-Hydroxyphenyl)pyruvate + L-Glutamate (R00734, EC 2.6.1.1, 2.6.1.9). Catalysed by aspartate aminotransferase: FDQ92_01625; histidinol-phosphate aminotransferase: FDQ92_08295; aspartate aminotransferase: FDQ92_14585.

This pathway is Novobiocin biosynthesis - Desulfoglaeba alkanexedens.
KEGG pathway dax00401
Class: Metabolism > Biosynthesis of other secondary metabolites
